Pathway: Chloroalkane and chloroalkene degradation - Lignipirellula cremea
KEGG pathway lcre00625
Organism: Lignipirellula cremea (Prokaryotes > Bacteria > Planctomycetota > Lignipirellula)
Derived from the reference map by orthology, which does not show that the pathway is active here.
Class: Metabolism > Xenobiotics biodegradation and metabolism

Reactions
* Chloroacetaldehyde => Chloroacetic acid. Chloroacetaldehyde + NAD+ + H2O <=> Chloroacetic acid + NADH + H+ (R05286, EC 1.2.1.3). Catalysed by aldehyde dehydrogenase (NAD+): betB (Pla8534_29270).
* trans-3-Chloroallyl aldehyde => trans-3-Chloroacrylic acid. trans-3-Chloroallyl aldehyde + H2O <=> trans-3-Chloroacrylic acid + 2 H+ (R05237, EC 1.2.1.3). Catalysed by aldehyde dehydrogenase (NAD+): betB.
* cis-3-Chloroallyl aldehyde => cis-3-Chloroacrylic acid. cis-3-Chloroallyl aldehyde + H2O <=> cis-3-Chloroacrylic acid + 2 H+ (R05238, EC 1.2.1.3). Catalysed by aldehyde dehydrogenase (NAD+): betB.
